Glyoxylate and dicarboxylate metabolism - Corynebacterium heidelbergense
KEGG pathway chei00630
Organism: Corynebacterium heidelbergense (Prokaryotes > Bacteria > Actinomycetota > Corynebacterium)
Projected from a reference pathway through KEGG orthologs, so not all of it need apply to this organism.
Class: Metabolism > Carbohydrate metabolism

Glyoxylate cycle (module M00012, complete in this genome)
1) Acetyl-CoA + Oxaloacetate <=> Citrate. Citrate + CoA <=> Acetyl-CoA + H2O + Oxaloacetate (R00351, EC 2.3.3.1). Catalysed by citrate synthase: gltA2 (CHEID_02165).
2) Citrate <=> cis-Aconitate. Citrate <=> cis-Aconitate + H2O (R01325, EC 4.2.1.3). Catalysed by aconitate hydratase A / 2-methylisocitrate dehydratase: acn (CHEID_05035).
3) cis-Aconitate <=> Isocitrate. Isocitrate <=> cis-Aconitate + H2O (R01900, EC 4.2.1.3). Catalysed by aconitate hydratase A / 2-methylisocitrate dehydratase: acn.
4) Isocitrate => Glyoxylate. Isocitrate <=> Succinate + Glyoxylate (R00479, EC 4.1.3.1). Catalysed by isocitrate/methylisocitrate lyase: aceA (CHEID_09575).
5) Acetyl-CoA + Glyoxylate <=> (S)-Malate. (S)-Malate + CoA <=> Acetyl-CoA + H2O + Glyoxylate (R00472, EC 2.3.3.9). Catalysed by malate synthase: glcB (CHEID_09570).
6) (S)-Malate <=> Oxaloacetate. (S)-Malate + NAD+ <=> Oxaloacetate + NADH + H+ (R00342, EC 1.1.1.37). Catalysed by malate dehydrogenase: mdh (CHEID_03265).

Further reactions
- Acetyl-CoA => Acetoacetyl-CoA. 2 Acetyl-CoA <=> CoA + Acetoacetyl-CoA (R00238, EC 2.3.1.9). Catalysed by acetyl-CoA C-acetyltransferase: fadA (CHEID_00855), fadI (CHEID_04425), CHEID_08070.
- Propanoyl-CoA => (S)-Methylmalonyl-CoA. ATP + Propanoyl-CoA + HCO3- <=> ADP + Orthophosphate + (S)-Methylmalonyl-CoA (R01859, EC 6.4.1.3). Catalysed by acetyl-CoA/propionyl-CoA/long-chain acyl-CoA carboxylase, biotin carboxylase, biotin carboxyl carrier protein: accC (CHEID_08500); propionyl-CoA/long-chain acyl-CoA carboxylase carboxyl transferase subunit: accD2 (CHEID_08475).
- Hydrogen peroxide => Oxygen. 2 Hydrogen peroxide <=> Oxygen + 2 H2O (R00009, EC 1.11.1.6). Catalysed by catalase: katA (CHEID_09875).
- Glycine => L-Serine. 5,10-Methylenetetrahydrofolate + Glycine + H2O <=> Tetrahydrofolate + L-Serine (R00945, EC 2.1.2.1). Catalysed by glycine hydroxymethyltransferase: glyA1 (CHEID_07655).
- Glycine => Ammonia. Glycine + Tetrahydrofolate + NAD+ <=> 5,10-Methylenetetrahydrofolate + Ammonia + CO2 + NADH + H+ (R01221, EC 1.4.1.27). Catalysed by glycine cleavage system P protein (glycine dehydrogenase): gcvP (CHEID_01085); dihydrolipoyl dehydrogenase: lpd (CHEID_09615); glycine cleavage system T protein (aminomethyltransferase): gcvT (CHEID_01090); glycine cleavage system H protein: gcvH (CHEID_01095).
- 2-Oxoglutarate + Glyoxylate => 2-Hydroxy-3-oxoadipate. 2-Hydroxy-3-oxoadipate + CO2 <=> 2-Oxoglutarate + Glyoxylate (R00474, EC 2.2.1.5). Catalysed by multifunctional 2-oxoglutarate metabolism enzyme: odhA (CHEID_06985).
- L-Glutamate => L-Glutamine. ATP + L-Glutamate + Ammonia <=> ADP + Orthophosphate + L-Glutamine (R00253, EC 6.3.1.2). Catalysed by glutamine synthetase: glnA1 (CHEID_03815), glnA2 (CHEID_03840).
- Hydroxypyruvate <=> 2-Hydroxy-3-oxopropanoate (R01394, EC 5.3.1.22). Catalysed by hydroxypyruvate isomerase: hyi (CHEID_06485).
- N-Formylderivatives => Formate. Formamide + H2O <=> Formate + Ammonia (R00524, EC 3.5.1.49). Catalysed by formamidase: amiF (CHEID_08320).

Modules complete in this genome
- Glyoxylate cycle (M00012)
- Glycine cleavage system (M00621)
